A KEGG organism pathway
Organism: Altererythrobacter arenosus (Prokaryotes > Bacteria > Alphaproteobacteria > Altererythrobacter)
The steps and any description are KEGG's general ones. This genome's genes are matched to them by orthology.
Only part of this genome's gene assignments is listed here.

## Reaction sequence 1 (genes listed for only part of it)
Step 1: Lycopene <=> gamma-Carotene (R05341, EC 5.5.1.19). Catalysed by lycopene beta-cyclase: crtY (P7228_09425).
Step 2: gamma-Carotene <=> beta-Carotene (R03824, EC 5.5.1.19). Catalysed by lycopene beta-cyclase: crtY.
Step 3: beta-Carotene => beta-Cryptoxanthin. Reaction R07558.
Step 4: beta-Cryptoxanthin => Zeaxanthin. Reaction R07559.

## Further reactions
  delta-Carotene <=> alpha-Carotene (R06962, EC 5.5.1.19). Catalysed by lycopene beta-cyclase: crtY.
  all-trans-Neurosporene <=> beta-Zeacarotene (R04801, EC 5.5.1.19). Catalysed by lycopene beta-cyclase: crtY.
  beta-Zeacarotene <=> 7,8-Dihydro-beta-carotene (R07856, EC 5.5.1.19). Catalysed by lycopene beta-cyclase: crtY.

The pathway described above: Carotenoid biosynthesis - Altererythrobacter arenosus
KEGG pathway altc00906
Class: Metabolism > Metabolism of terpenoids and polyketides

## Modules complete in this genome
  Zeaxanthin biosynthesis, lycopene => beta-carotene => zeaxanthin (M01045)
